Organism: Oceanospirillum sediminis. Proteins placed by automatic annotation (unreviewed entries).

Sub-pathway: phosphatidylethanolamine from CDP-diacylglycerol
Step 2 of 2: phosphatidylserine decarboxylase (EC 4.1.1.65). Genes: psd (H4O21_00095, A0A839IL17)
  a 1,2-diacyl-sn-glycero-3-phospho-L-serine + H(+) = a 1,2-diacyl-sn-glycero-3-phosphoethanolamine + CO2 [RHEA:20828]

Pathway: phosphatidylethanolamine biosynthesis (phospholipid metabolism) in Oceanospirillum sediminis.
